Organism: Corynebacterium suranareeae. Proteins placed by automatic annotation (unreviewed entries).

Other members. Genes: acpP (N24_2316, A0A169S0Y7)

Pathway: fatty acid biosynthesis (lipid metabolism) in Corynebacterium suranareeae.
